L-proline biosynthesis in Azospirillum lipoferum 4B

Class: Amino-acid biosynthesis. Proteins placed by automatic annotation (unreviewed entries).

Sub-pathway: L-glutamate 5-semialdehyde from L-glutamate
Step 1 of 2: glutamate 5-kinase (EC 2.7.2.11). Genes: proB (AZOLI_2412, G7Z9G2)
  L-glutamate + ATP = L-glutamyl 5-phosphate + ADP [RHEA:14877]
Step 2 of 2: glutamate-5-semialdehyde dehydrogenase (EC 1.2.1.41). Genes: proA (AZOLI_2421, G7Z9G7)
  L-glutamate 5-semialdehyde + phosphate + NADP(+) = L-glutamyl 5-phosphate + NADPH + H(+) [RHEA:19541]

Sub-pathway: L-proline from L-glutamate 5-semialdehyde
Step 1 of 1: pyrroline-5-carboxylate reductase (EC 1.5.1.2). Genes: proC (AZOLI_1413, G7Z714)
  L-proline + NAD(+) = (S)-1-pyrroline-5-carboxylate + NADH + 2 H(+) [RHEA:14105]
  L-proline + NADP(+) = (S)-1-pyrroline-5-carboxylate + NADPH + 2 H(+) [RHEA:14109]
